Coenzyme metabolism > chlorophyll metabolism > chlorophyll catabolism > chlorophyll b reductase complex
Zostera marina, MapMan bin assignment (PLAZA 5.0)

Identifier: 7.13.2.4
Parent bin: Coenzyme metabolism > chlorophyll metabolism > chlorophyll catabolism
Child terms with annotated genes: Coenzyme metabolism > chlorophyll metabolism > chlorophyll catabolism > chlorophyll b reductase complex > component NYC1 (1); Coenzyme metabolism > chlorophyll metabolism > chlorophyll catabolism > chlorophyll b reductase complex > component NOL (1)

Coenzyme metabolism > chlorophyll metabolism > chlorophyll catabolism > chlorophyll b reductase complex > component NYC1 (1):
Zosma06g12190

Coenzyme metabolism > chlorophyll metabolism > chlorophyll catabolism > chlorophyll b reductase complex > component NOL (1):
Zosma05g32990
